L-phenylalanine degradation in Pseudomonas panipatensis

Class: Amino-acid degradation. Proteins placed by automatic annotation (unreviewed entries).

Sub-pathway: acetoacetate and fumarate from L-phenylalanine
Step 1 of 6: phenylalanine 4-monooxygenase (EC 1.14.16.1). Genes: SAMN05216272_104171 (A0A1G8GD45)
  (6R)-L-erythro-5,6,7,8-tetrahydrobiopterin + L-phenylalanine + O2 = (4aS,6R)-4a-hydroxy-L-erythro-5,6,7,8-tetrahydrobiopterin + L-tyrosine [RHEA:20273]
Step 4 of 6: homogentisate 1,2-dioxygenase (EC 1.13.11.5). Genes: hmgA (SAMN05216272_109143, A0A1G8KMS2)
  homogentisate + O2 = 4-maleylacetoacetate + H(+) [RHEA:15449]

Not placed at a step:
Other members. Genes: SAMN05216272_109142 (A0A1G8KMR0)
